Lipoprotein biosynthesis (signal peptide cleavage) in Candidatus Azobacteroides pseudotrichonymphae genomovar. CFP2

Class: Protein modification. Proteins placed by automatic annotation (unreviewed entries).

Other members. Genes: lspA (CFPG_247, B6YQN8)
